A KEGG organism pathway
Organism: Chrysemys picta (western painted turtle) (Eukaryotes > Animals > Reptiles > Testudines)
Derived from the reference map by orthology, which does not show that the pathway is active here.

[Reaction sequence 1]
1. 7-Dehydrocholesterol => Vitamin D3. 7-Dehydrocholesterol + hn <=> Vitamin D3 (R03311). Non-enzymatic.
2. Vitamin D3 => Calcidiol. Calcidiol + [Oxidized NADPH---hemoprotein reductase] + H2O <=> Vitamin D3 + [Reduced NADPH---hemoprotein reductase] + Oxygen (R03611, EC 1.14.14.24). Catalysed by vitamin D 25-hydroxylase: 101933629.
3. Calcidiol => Calcitriol. Calcidiol + 2 Reduced adrenal ferredoxin + 2 H+ + Oxygen <=> Calcitriol + Oxidized adrenal ferredoxin + H2O (R03610, EC 1.14.15.18). Catalysed by calcidiol 1-monooxygenase (25-hydroxyvitamin D3 1alpha-hydroxylase): 101954100.

[Reaction sequence 2 (genes listed for only part of it)]
1. trans,trans-Farnesyl diphosphate => Presqualene diphosphate. 2 trans,trans-Farnesyl diphosphate <=> Diphosphate + Presqualene diphosphate (R00702, EC 2.5.1.21). Catalysed by farnesyl-diphosphate farnesyltransferase: FDFT1 (101942357), 101942618.
2. Presqualene diphosphate => Squalene. Presqualene diphosphate + NADPH + H+ <=> Diphosphate + Squalene + NADP+ (R02872, EC 2.5.1.21). Catalysed by farnesyl-diphosphate farnesyltransferase: FDFT1, 101942618.
3. Squalene => (S)-2,3-Epoxysqualene. Squalene + Oxygen + [Reduced NADPH---hemoprotein reductase] <=> (S)-2,3-Epoxysqualene + [Oxidized NADPH---hemoprotein reductase] + H2O (R02874, EC 1.14.14.17). Catalysed by squalene monooxygenase: SQLE (101943545).
4. (S)-2,3-Epoxysqualene => Lanosterol. Reaction R03199. No gene is listed for this step.
5. Lanosterol => 4,4-Dimethyl-5alpha-cholesta-8,14,24-trien-3beta-ol. Lanosterol + 3 [Reduced NADPH---hemoprotein reductase] + 3 Oxygen <=> 4,4-Dimethyl-5alpha-cholesta-8,14,24-trien-3beta-ol + Formate + 3 [Oxidized NADPH---hemoprotein reductase] + 4 H2O (R05640, EC 1.14.14.154). Catalysed by sterol 14alpha-demethylase: 101934931.
6. 4,4-Dimethyl-5alpha-cholesta-8,14,24-trien-3beta-ol => 14-Demethyllanosterol. 14-Demethyllanosterol + NADP+ <=> 4,4-Dimethyl-5alpha-cholesta-8,14,24-trien-3beta-ol + NADPH + H+ (R05639, EC 1.3.1.70). Catalysed by Delta14-sterol reductase: TM7SF2 (101938344); Delta14-sterol reductase (lamin-B receptor): LBR (101937424).
7. 14-Demethyllanosterol => 4alpha-Methylzymosterol-4-carboxylate. 14-Demethyllanosterol + 6 Ferrocytochrome b5 + 3 Oxygen + 6 H+ <=> 4alpha-Methylzymosterol-4-carboxylate + 6 Ferricytochrome b5 + 4 H2O (R07509, EC 1.14.18.9). Catalysed by methylsterol monooxygenase: MSMO1 (101942968).
8. 4alpha-Methylzymosterol-4-carboxylate => 3-Keto-4-methylzymosterol. 4alpha-Methylzymosterol-4-carboxylate + NADP+ <=> 3-Keto-4-methylzymosterol + NADPH + H+ + CO2 (R07494, EC 1.1.1.170). Catalysed by sterol-4alpha-carboxylate 3-dehydrogenase (decarboxylating): ZNF185 (101937255), NSDHL (112058643).
9. 3-Keto-4-methylzymosterol => 4alpha-Methylzymosterol. 3-Keto-4-methylzymosterol + NADPH + H+ <=> 4alpha-Methylzymosterol + NADP+ (R07495, EC 1.1.1.270). Catalysed by 17beta-estradiol 17-dehydrogenase / 3beta-hydroxysteroid 3-dehydrogenase: HSD17B7 (101953232).
10. 4alpha-Methylzymosterol => 4alpha-Carboxy-5alpha-cholesta-8,24-dien-3beta-ol. 4alpha-Methylzymosterol + 6 Ferrocytochrome b5 + 3 Oxygen + 6 H+ <=> 4alpha-Carboxy-5alpha-cholesta-8,24-dien-3beta-ol + 6 Ferricytochrome b5 + 4 H2O (R12403, EC 1.14.18.9). Catalysed by methylsterol monooxygenase: MSMO1.
11. 4alpha-Carboxy-5alpha-cholesta-8,24-dien-3beta-ol => Zymosterone. 4alpha-Carboxy-5alpha-cholesta-8,24-dien-3beta-ol + NADP+ <=> Zymosterone + NADPH + H+ + CO2 (R12404, EC 1.1.1.170). Catalysed by sterol-4alpha-carboxylate 3-dehydrogenase (decarboxylating): ZNF185, NSDHL.
12. Zymosterone => Zymosterol. Zymosterone + NADPH + H+ <=> Zymosterol + NADP+ (R12405, EC 1.1.1.270). Catalysed by 17beta-estradiol 17-dehydrogenase / 3beta-hydroxysteroid 3-dehydrogenase: HSD17B7.
13. Zymosterol <=> 5alpha-Cholest-8-en-3beta-ol. Zymosterol + NADPH + H+ <=> 5alpha-Cholest-8-en-3beta-ol + NADP+ (R07498, EC 1.3.1.72). Catalysed by Delta24-sterol reductase: DHCR24 (101948257).
14. 5alpha-Cholest-8-en-3beta-ol => Lathosterol. Lathosterol <=> 5alpha-Cholest-8-en-3beta-ol (R03353, EC 5.3.3.5). Catalysed by cholestenol Delta-isomerase: EBP (101949826).
15. Lathosterol => 7-Dehydrocholesterol. Lathosterol + 2 Ferrocytochrome b5 + Oxygen + 2 H+ <=> 7-Dehydrocholesterol + 2 Ferricytochrome b5 + 2 H2O (R07215, EC 1.14.19.20). Catalysed by Delta7-sterol 5-desaturase: SC5D (101952975).
16. 7-Dehydrocholesterol => Cholesterol. Cholesterol + NAD+ <=> 7-Dehydrocholesterol + NADH + H+ (R01451, EC 1.3.1.21). Catalysed by 7-dehydrocholesterol reductase: DHCR7 (101947621). Alternatively: Cholesterol + NADP+ <=> 7-Dehydrocholesterol + NADPH + H+ (R01456, EC 1.3.1.21). Catalysed by 7-dehydrocholesterol reductase: DHCR7.

[Further reactions]
- Obtusifoliol => 4alpha-Methyl-5alpha-ergosta-8,14,24(28)-trien-3beta-ol. Obtusifoliol + 3 [Reduced NADPH---hemoprotein reductase] + 3 Oxygen <=> 4alpha-Methyl-5alpha-ergosta-8,14,24(28)-trien-3beta-ol + Formate + 3 [Oxidized NADPH---hemoprotein reductase] + 4 H2O (R05731, EC 1.14.14.154). Catalysed by sterol 14alpha-demethylase: 101934931.
- 4alpha-Methyl-5alpha-ergosta-8,14,24(28)-trien-3beta-ol => 4alpha-Methylfecosterol. 4alpha-Methyl-5alpha-ergosta-8,14,24(28)-trien-3beta-ol + NADPH + H+ <=> 4alpha-Methylfecosterol + NADP+ (R07483, EC 1.3.1.70). Catalysed by Delta14-sterol reductase: TM7SF2.
- 4alpha-Methylfecosterol <=> 24-Methylenelophenol (R07484, EC 5.3.3.5). Catalysed by cholestenol Delta-isomerase: EBP.
- Delta7-Avenasterol => 5-Dehydroavenasterol. Delta7-Avenasterol + 2 Ferrocytochrome b5 + Oxygen + 2 H+ <=> 5-Dehydroavenasterol + 2 Ferricytochrome b5 + 2 H2O (R07486, EC 1.14.19.20). Catalysed by Delta7-sterol 5-desaturase: SC5D.
- 5-Dehydroavenasterol <=> Isofucosterol (R07487, EC 1.3.1.21). Catalysed by 7-dehydrocholesterol reductase: DHCR7.
- Isofucosterol => beta-Sitosterol. Isofucosterol + NADPH + H+ <=> beta-Sitosterol + NADP+ (R07488, EC 1.3.1.-). Catalysed by Delta24-sterol reductase: DHCR24.
- Episterol => 5-Dehydroepisterol. Episterol + 2 Ferrocytochrome b5 + Oxygen + 2 H+ <=> 5-Dehydroepisterol + 2 Ferricytochrome b5 + 2 H2O (R07491, EC 1.14.19.20). Catalysed by Delta7-sterol 5-desaturase: SC5D.
- 5-Dehydroepisterol <=> 24-Methylenecholesterol (R07492, EC 1.3.1.21). Catalysed by 7-dehydrocholesterol reductase: DHCR7.
- 24-Methylenecholesterol => Campesterol. 24-Methylenecholesterol + NADPH + H+ <=> Campesterol + NADP+ (R07493, EC 1.3.1.-). Catalysed by Delta24-sterol reductase: DHCR24.
- Episterol => 5,7,24(28)-Ergostatrienol. Episterol + 2 Ferrocytochrome b5 + Oxygen + 2 H+ <=> 5,7,24(28)-Ergostatrienol + 2 Ferricytochrome b5 + 2 H2O (R07505). Catalysed by Delta7-sterol 5-desaturase: SC5D.
- 24-Methylenecholesterol => 24-epi-Campesterol. 24-Methylenecholesterol + NADPH + H+ <=> 24-epi-Campesterol + NADP+ (R11096, EC 1.3.1.-). Catalysed by Delta24-sterol reductase: DHCR24.
- Lanosterol <=> 24,25-Dihydrolanosterol. Lanosterol + NADPH + H+ <=> 24,25-Dihydrolanosterol + NADP+ (R03689, EC 1.3.1.72). Catalysed by Delta24-sterol reductase: DHCR24.
- Lanosterol => 4,4-Dimethyl-5alpha-cholesta-8,14,24-trien-3beta-ol. Lanosterol + 6 Reduced ferredoxin + 6 H+ + 3 Oxygen <=> 4,4-Dimethyl-5alpha-cholesta-8,14,24-trien-3beta-ol + Formate + 6 Oxidized ferredoxin + 4 H2O (R12323, EC 1.14.15.36). Catalysed by sterol 14alpha-demethylase: 101934931.
- 14-Demethyllanosterol <=> 4,4-Dimethyl-5alpha-cholesta-8-en-3beta-ol. 14-Demethyllanosterol + NADPH + H+ <=> 4,4-Dimethyl-5alpha-cholesta-8-en-3beta-ol + NADP+ (R07499, EC 1.3.1.72). Catalysed by Delta24-sterol reductase: DHCR24.
- Zymosterol <=> 5alpha-Cholesta-7,24-dien-3beta-ol (R04804, EC 5.3.3.5). Catalysed by cholestenol Delta-isomerase: EBP.
- 7-Dehydrodesmosterol <=> 7-Dehydrocholesterol. 7-Dehydrodesmosterol + NADPH + H+ <=> 7-Dehydrocholesterol + NADP+ (R07507, EC 1.3.1.72). Catalysed by Delta24-sterol reductase: DHCR24.
- Lathosterol <=> 5alpha-Cholesta-7,24-dien-3beta-ol. Lathosterol + NADP+ <=> 5alpha-Cholesta-7,24-dien-3beta-ol + NADPH + H+ (R05703, EC 1.3.1.72). Catalysed by Delta24-sterol reductase: DHCR24.
- Cholesterol <=> Desmosterol. Cholesterol + NADP+ <=> Desmosterol + H+ + NADPH (R01457, EC 1.3.1.72). Catalysed by Delta24-sterol reductase: DHCR24.
- Cholesterol <=> Cholesterol ester. Acyl-CoA + Cholesterol <=> CoA + Cholesterol ester (R01461, EC 2.3.1.26). Catalysed by sterol O-acyltransferase: SOAT2 (101940194), SOAT1 (101944538).
- Cholesterol ester => Cholesterol. Cholesterol ester + H2O <=> Cholesterol + Fatty acid (R01462, EC 3.1.1.13). Catalysed by lysosomal acid lipase/cholesteryl ester hydrolase: 101935814; bile salt-stimulated lipase: CEL (101947213).
- Calcidiol => Secalciferol. Calcidiol + 2 Reduced adrenal ferredoxin + 2 H+ + Oxygen <=> Secalciferol + 2 Oxidized adrenal ferredoxin + H2O (R09516, EC 1.14.15.16). Catalysed by vitamin D3 24-hydroxylase: 101938071.
- Calcitriol => Calcitetrol. Calcitriol + 2 Reduced adrenal ferredoxin + 2 H+ + Oxygen <=> Calcitetrol + 2 Oxidized adrenal ferredoxin + H2O (R09515, EC 1.14.15.16). Catalysed by vitamin D3 24-hydroxylase: 101938071.

The pathway described above: Steroid biosynthesis - Chrysemys picta (western painted turtle)
KEGG pathway cpic00100
Class: Metabolism > Lipid metabolism

[Modules complete in this genome]
- Cholecalciferol biosynthesis (M00103)
